Nutrient uptake > phosphorus assimilation > phosphate homeostasis > E2 ubiquitin-conjugating protein (PHO2)
Trifolium pratense, MapMan bin assignment (PLAZA 5.0)

Identifier: 25.3.3.1
Parent bin: Nutrient uptake > phosphorus assimilation > phosphate homeostasis

Genes assigned to this bin (3):
- TPR.G12023
- TPR.G16516
- TPR.G2475
